Thiamine diphosphate biosynthesis in Achromobacter insuavis

Class: Cofactor biosynthesis. Proteins placed by automatic annotation (unreviewed entries).

Sub-pathway: 4-methyl-5-(2-phosphoethyl)-thiazole from 5-(2-hydroxyethyl)-4-methylthiazole
Step 1 of 1: hydroxyethylthiazole kinase (EC 2.7.1.50). Genes: thiM (LMG26845_03393, A0A6J5ADI9)
  5-(2-hydroxyethyl)-4-methylthiazole + ATP = 4-methyl-5-(2-phosphooxyethyl)-thiazole + ADP + H(+) [RHEA:24212]

Sub-pathway: thiamine phosphate from 4-amino-2-methyl-5-diphosphomethylpyrimidine and 4-methyl-5-(2-phosphoethyl)-thiazole
Step 1 of 1: thiamine phosphate synthase (EC 2.5.1.3). Genes: thiE_2 (LMG26845_04541, A0A6J5B1M7)
  4-methyl-5-(2-phosphooxyethyl)-thiazole + 4-amino-2-methyl-5-(diphosphooxymethyl)pyrimidine + H(+) = thiamine phosphate + diphosphate [RHEA:22328]
  2-[(2R,5Z)-2-carboxy-4-methylthiazol-5(2H)-ylidene]ethyl phosphate + 4-amino-2-methyl-5-(diphosphooxymethyl)pyrimidine + 2 H(+) = thiamine phosphate + CO2 + diphosphate [RHEA:47844]
  2-(2-carboxy-4-methylthiazol-5-yl)ethyl phosphate + 4-amino-2-methyl-5-(diphosphooxymethyl)pyrimidine + 2 H(+) = thiamine phosphate + CO2 + diphosphate [RHEA:47848]

Sub-pathway: thiamine diphosphate from thiamine phosphate
Step 1 of 1: thiamine-phosphate kinase (EC 2.7.4.16). Genes: thiL (LMG26845_02354, A0A6J4ZW57)
  thiamine phosphate + ATP = thiamine diphosphate + ADP [RHEA:15913]

Not placed at a step:
Member: phosphomethylpyrimidine synthase (EC 4.1.99.17). Genes: thiC (LMG26845_00833, A0A6J5HRX8)
  5-amino-1-(5-phospho-beta-D-ribosyl)imidazole + S-adenosyl-L-methionine = 4-amino-2-methyl-5-(phosphooxymethyl)pyrimidine + CO + 5'-deoxyadenosine + formate + L-methionine + 3 H(+) [RHEA:24840]
Member: thiazole synthase (EC 2.8.1.10). Genes: thiG (LMG26845_05379, A0A6J5HU43)
  [ThiS sulfur-carrier protein]-C-terminal-Gly-aminoethanethioate + 2-iminoacetate + 1-deoxy-D-xylulose 5-phosphate = [ThiS sulfur-carrier protein]-C-terminal Gly-Gly + 2-[(2R,5Z)-2-carboxy-4-methylthiazol-5(2H)-ylidene]ethyl phosphate + 2 H2O + H(+) [RHEA:26297]
Member: aminopyrimidine aminohydrolase (EC 3.5.99.2). Genes: tenA (LMG26845_02885, A0A6J5A474)
  4-amino-5-aminomethyl-2-methylpyrimidine + H2O = 4-amino-5-hydroxymethyl-2-methylpyrimidine + NH4(+) [RHEA:31799]
  thiamine + H2O = 5-(2-hydroxyethyl)-4-methylthiazole + 4-amino-5-hydroxymethyl-2-methylpyrimidine + H(+) [RHEA:17509]
Other members. Genes: thiD_2 (LMG26845_05378, A0A6J5BG95), thiD_1 (LMG26845_04542, A0A6J5I1N2)
